# Bacterial chemotaxis - Alkalicella caledoniensis
KEGG pathway acae02030
Organism: Alkalicella caledoniensis (Prokaryotes > Bacteria > Clostridia > Alkalicella)
Genes are placed on KEGG's reference pathway by orthology. The organism may not use every step.
Class: Cellular Processes > Cell motility

## Interactions and regulation (reference wiring, genes placed by orthology)
Key: -> activation, -| inhibition, => induced expression, =| repressed expression, --- binding, -+- dissociation, ..> indirect effect, -/- lost interaction, ... state change.
HYG86_17485 [cheA] -> HYG86_17435 [cheY]; HYG86_02440 [cheB] (phosphorylation)
HYG86_02440 [cheB] -> HYG86_03840 [mcp] group (HYG86_03840 [mcp], HYG86_05135 [mcp], HYG86_06570 [mcp], HYG86_10485 [mcp], HYG86_14555 [mcp], HYG86_14900 [mcp], HYG86_14950 [mcp], HYG86_15105 [mcp], HYG86_15150 [mcp], HYG86_02675 [mcp], HYG86_02715 [mcp], HYG86_02720 [mcp]) (demethylation, inhibition)
HYG86_03840 [mcp] group -> the complex of HYG86_17490 [cheW] + HYG86_17485 [cheA]
HYG86_17435 [cheY] ..> the complex of fliY + fliM + fliG
HYG86_17435 [cheY] -+- HYG86_17495 [cheC]
HYG86_17495 [cheC] --- HYG86_17500 [cheD]
HYG86_17500 [cheD] -> HYG86_03840 [mcp] group
the complex of fliY + fliM + fliG ..> the complex of HYG86_17410 [motA] + HYG86_17415 [motB]
HYG86_01135 [cheR] -> HYG86_03840 [mcp] group (methylation, inhibition)
HYG86_04495 [cheX] -| HYG86_17435 [cheY] (dephosphorylation)
fliY -| HYG86_17435 [cheY] (dephosphorylation)

## Genes
HYG86_03840: methyl-accepting chemotaxis protein [K03406]
HYG86_05135: methyl-accepting chemotaxis protein [K03406]
HYG86_06570: methyl-accepting chemotaxis protein [K03406]
HYG86_10485: methyl-accepting chemotaxis protein [K03406]
HYG86_14555: methyl-accepting chemotaxis protein [K03406]
HYG86_14900: methyl-accepting chemotaxis protein [K03406]
HYG86_14950: Cache 3/Cache 2 fusion domain-containing protein [K03406]
HYG86_15105: methyl-accepting chemotaxis protein [K03406]
HYG86_15150: hypothetical protein [K03406]
HYG86_02675: hypothetical protein [K03406]
HYG86_02715: methyl-accepting chemotaxis protein [K03406]
HYG86_02720: methyl-accepting chemotaxis protein [K03406]
HYG86_17485: chemotaxis protein CheA [K03407; EC 2.7.13.3]
HYG86_17490: chemotaxis protein CheW [K03408]
HYG86_17435: response regulator [K03413]
HYG86_17495: chemotaxis protein CheC [K03410]
HYG86_04495: chemotaxis protein CheX [K03409]
HYG86_02440: chemotaxis response regulator protein-glutamate methylesterase [K03412; EC 3.1.1.61, 3.5.1.44]
HYG86_17500: chemotaxis protein CheD [K03411; EC 3.5.1.44]
HYG86_01135: protein-glutamate O-methyltransferase CheR [K00575; EC 2.1.1.80]
fliG (HYG86_17360): flagellar motor switch protein FliG [K02410]
fliM (HYG86_17425): flagellar motor switch protein FliM [K02416]
fliY (HYG86_17430): flagellar motor switch phosphatase FliY [K02417]
HYG86_17410: motility protein A [K02556]
HYG86_17415: OmpA family protein [K02557]
